Organism: Rhodopseudomonas rhenobacensis. Proteins placed by automatic annotation (unreviewed entries).

Sub-pathway: iminoaspartate from L-aspartate (oxidase route)
Step 1 of 1: L-aspartate oxidase (EC 1.4.3.16). Genes: HNR60_001467 (A0A7W7Z2F7)
  L-aspartate + O2 = iminosuccinate + H2O2 [RHEA:25876]

Sub-pathway: quinolinate from iminoaspartate
Step 1 of 1: quinolinate synthase (EC 2.5.1.72). Genes: nadA (HNR60_001468, A0A7W7Z2A7)
  iminosuccinate + dihydroxyacetone phosphate = quinolinate + phosphate + 2 H2O + H(+) [RHEA:25888]

Sub-pathway: nicotinate D-ribonucleotide from quinolinate
Step 1 of 1: nicotinate-nucleotide diphosphorylase (carboxylating) (EC 2.4.2.19). Genes: HNR60_001466 (A0A7W7Z2B0)
  nicotinate beta-D-ribonucleotide + CO2 + diphosphate = quinolinate + 5-phospho-alpha-D-ribose 1-diphosphate + 2 H(+) [RHEA:12733]

Sub-pathway: deamido-NAD(+) from nicotinate D-ribonucleotide
Step 1 of 1: nicotinate-nucleotide adenylyltransferase (EC 2.7.7.18). Genes: nadD (HNR60_000232, A0A7W7Z015)
  nicotinate beta-D-ribonucleotide + ATP + H(+) = deamido-NAD(+) + diphosphate [RHEA:22860]

Sub-pathway: NAD(+) from deamido-NAD(+) (L-Gln route)
Step 1 of 1: NAD(+) synthase (glutamine-hydrolyzing) (EC 6.3.5.1). Genes: nadE (HNR60_003859, A0A7W8E0P2)
  deamido-NAD(+) + L-glutamine + ATP + H2O = L-glutamate + AMP + diphosphate + NAD(+) + H(+) [RHEA:24384]

Sub-pathway: NAD(+) from deamido-NAD(+) (ammonia route)
Step 1 of 1: NAD(+) synthase (EC 6.3.1.5). Genes: nadE (HNR60_004144, A0A7W8E0W9)
  deamido-NAD(+) + NH4(+) + ATP = AMP + diphosphate + NAD(+) + H(+) [RHEA:21188]

Pathway: NAD(+) biosynthesis (cofactor biosynthesis) in Rhodopseudomonas rhenobacensis.
